MapMan bin: Amino acid metabolism > degradation > arginine > urease
Species: Digitaria exilis
Database: MapMan bin assignment (PLAZA 5.0)
Identifier: 4.2.1.2
Parent bin: Amino acid metabolism > degradation > arginine

Genes assigned to this bin (2):
- Dexi4A01G0014900
- Dexi4B01G0014960
